Organism: Zea mays
Source: MapMan bin assignment (PLAZA 5.0)

Genes assigned to this bin (1):
- LOC100272509 (Preprotein translocase subunit SCY2 chloroplastic)

MapMan bin: Protein translocation > chloroplast > inner envelope Sec2 post-import insertion system > component SecY2
Identifier: 23.1.4.2
Parent bin: Protein translocation > chloroplast > inner envelope Sec2 post-import insertion system
